Organism: Rubneribacter badeniensis. Proteins placed by automatic annotation (unreviewed entries).

Sub-pathway: dUMP from dCTP
Step 1 of 1: dCTP deaminase (dUMP-forming) (EC 3.5.4.30). Genes: dcd (C2L80_07720, A0A2K2U4F8)
  dCTP + 2 H2O = dUMP + NH4(+) + diphosphate [RHEA:19205]

Sub-pathway: dUMP from dCTP (dUTP route)
Step 2 of 2: dUTP diphosphatase (EC 3.6.1.23). Genes: dut (C2L80_02290, A0A2K2U7F9)
  dUTP + H2O = dUMP + diphosphate + H(+) [RHEA:10248]

Pathway: dUMP biosynthesis (pyrimidine metabolism) in Rubneribacter badeniensis.
